One subsystem of AGORA2 Paeniclostridium sordellii R15892, a genome-scale metabolic model of Paeniclostridium sordellii R15892, version 2.01: 29 reactions and 27 genes.
Reactions are grouped by the subsystem they have in other AGORA2 strains.

1. 6-phospho-beta-glucosidase, EC 3.2.1.86
   H2O + Salicin 6-phosphate -> 2-(Hydroxymethyl)phenol + D-Glucose 6-phosphate  (cytoplasm)
   Genes: Paeniclostridium_sordellii_R15892__.RAST.CDS.2669 or Paeniclostridium_sordellii_R15892__.RAST.CDS.3392
   MetaNetX MNXR68225

2. alpha-D-Glucose 6-phosphate ketol-isomerase, EC 5.3.1.9
   D-Glucose 6-phosphate <-> beta-D-glucose 6-phosphate  (cytoplasm)
   Genes: Paeniclostridium_sordellii_R15892__.RAST.CDS.2825
   MetaNetX MNXR69084

3. beta-D-Glucose 6-phosphate ketol-isomerase, EC 5.3.1.9
   beta-D-glucose 6-phosphate <-> D-Fructose 6-phosphate  (cytoplasm)
   Genes: Paeniclostridium_sordellii_R15892__.RAST.CDS.2825
   MetaNetX MNXR82946

4. Phosphofructokinase, EC 2.7.1.11
   ATP + D-Fructose 6-phosphate -> ADP + D-Fructose 1,6-bisphosphate + H+  (cytoplasm)
   Genes: Paeniclostridium_sordellii_R15892__.RAST.CDS.2852
   MetaNetX MNXR102507

5. Fructose-Bisphosphate Aldolase, EC 4.1.2.13
   D-Fructose 1,6-bisphosphate <-> Dihydroxyacetone phosphate + Glyceraldehyde 3-phosphate  (cytoplasm)
   Genes: Paeniclostridium_sordellii_R15892__.RAST.CDS.2909
   Rhea 14732; KEGG R01068; MetaNetX MNXR99459

6. Triose-Phosphate Isomerase, EC 5.3.1.1
   Dihydroxyacetone phosphate <-> Glyceraldehyde 3-phosphate  (cytoplasm)
   Genes: Paeniclostridium_sordellii_R15892__.RAST.CDS.2772
   KEGG R01015; MetaNetX MNXR104918

7. Glyceraldehyde-3-Phosphate Dehydrogenase, EC 1.2.1.12, 1.2.1.59
   Glyceraldehyde 3-phosphate + NAD+ + phosphate <-> 3-Phospho-D-glyceroyl phosphate + H+ + NADH  (cytoplasm)
   Genes: Paeniclostridium_sordellii_R15892__.RAST.CDS.2774 or Paeniclostridium_sordellii_R15892__.RAST.CDS.1135
   Rhea 10303; KEGG R01061; MetaNetX MNXR100040

8. Phosphoglycerate Kinase, EC 2.7.2.3
   3-Phospho-D-glycerate + ATP <-> 3-Phospho-D-glyceroyl phosphate + ADP  (cytoplasm)
   Genes: Paeniclostridium_sordellii_R15892__.RAST.CDS.2773
   Rhea 14804; KEGG R01512; MetaNetX MNXR102538

9. Fructose-Bisphosphatase, EC 3.1.3.11
   D-Fructose 1,6-bisphosphate + H2O -> D-Fructose 6-phosphate + phosphate  (cytoplasm)
   Genes: Paeniclostridium_sordellii_R15892__.RAST.CDS.3304 or Paeniclostridium_sordellii_R15892__.RAST.CDS.1052
   MetaNetX MNXR99465

10. Glucose-6-Phosphate Isomerase, EC 5.3.1.9
   D-Glucose 6-phosphate <-> D-Fructose 6-phosphate  (cytoplasm)
   Genes: Paeniclostridium_sordellii_R15892__.RAST.CDS.2825
   MetaNetX MNXR102535

11. Phosphoglucomutase, EC 5.4.2.2, 5.4.2.5, 5.4.2.8
   D-Glucose 1-phosphate <-> D-Glucose 6-phosphate  (cytoplasm)
   KEGG R08639; MetaNetX MNXR102548

12. Salicin 6 phosphate glucohydrolase, EC 3.2.1.86
   H2O + Salicin 6-phosphate -> 2-(Hydroxymethyl)phenol + beta-D-glucose 6-phosphate  (cytoplasm)
   Genes: Paeniclostridium_sordellii_R15892__.RAST.CDS.3392 or Paeniclostridium_sordellii_R15892__.RAST.CDS.2669
   MetaNetX MNXR54928

13. Arbutin 6-phosphate glucohydrolase, EC 3.2.1.86
   Arbutin 6-phosphate + H2O -> D-Glucose 6-phosphate + Hydroquinone  (cytoplasm)
   Genes: Paeniclostridium_sordellii_R15892__.RAST.CDS.3392 or Paeniclostridium_sordellii_R15892__.RAST.CDS.2669
   MetaNetX MNXR80352

14. Arbutin 6-phosphate glucohydrolase, EC 3.2.1.86
   Arbutin 6-phosphate + H2O -> beta-D-glucose 6-phosphate + Hydroquinone  (cytoplasm)
   Genes: Paeniclostridium_sordellii_R15892__.RAST.CDS.3392 or Paeniclostridium_sordellii_R15892__.RAST.CDS.2669
   MetaNetX MNXR79708

15. alcohol dehydrogenase (ethanol), EC 1.1.1.1, 1.1.1.71
   Ethanol + NAD+ <-> Acetaldehyde + H+ + NADH  (cytoplasm)
   Genes: Paeniclostridium_sordellii_R15892__.RAST.CDS.2887 or Paeniclostridium_sordellii_R15892__.RAST.CDS.354
   Rhea 25293; KEGG R00754; MetaNetX MNXR95725

16. Aldehyde Dehydrogenase (Acetaldehyde, NAD), EC 1.2.1.3, 1.2.1.5
   Acetaldehyde + H2O + NAD+ -> Acetate + 2 H+ + NADH  (cytoplasm)
   Genes: Paeniclostridium_sordellii_R15892__.RAST.CDS.1590
   Rhea 25297; KEGG R00710; MetaNetX MNXR95749

17. Acetyl Coenzyme A Synthetase, EC 6.2.1.1
   Acetate + ATP + CoA -> Acetyl-CoA + AMP + Diphosphate  (cytoplasm)
   Rhea 23179; KEGG R00235; MetaNetX MNXR95413

18. 6-phospho-beta-glucosidase, EC 3.2.1.86
   6-Phospho-beta-D-glucosyl-(1,4)-D-glucose + H2O -> D-Glucose 6-phosphate + D-glucose  (cytoplasm)
   Genes: Paeniclostridium_sordellii_R15892__.RAST.CDS.2669 or Paeniclostridium_sordellii_R15892__.RAST.CDS.3392
   MetaNetX MNXR93692

19. aldose 1-epimerase (glucose), reversible, EC 5.1.3.3
   beta D-glucose <-> D-glucose  (cytoplasm)
   Genes: Paeniclostridium_sordellii_R15892__.RAST.CDS.507
   MetaNetX MNXR93728

20. Enolase, EC 4.2.1.11
   D-Glycerate 2-phosphate <-> H2O + Phosphoenolpyruvate  (cytoplasm)
   Genes: Paeniclostridium_sordellii_R15892__.RAST.CDS.2770
   Rhea 10167; KEGG R00658; MetaNetX MNXR97932

21. Pyruvate Kinase, EC 2.7.1.40
   ADP + H+ + Phosphoenolpyruvate -> ATP + Pyruvate  (cytoplasm)
   Genes: Paeniclostridium_sordellii_R15892__.RAST.CDS.2851
   Rhea 18160; KEGG R00200; MetaNetX MNXR103371

22. L-Lactate Dehydrogenase, EC 1.1.1.27
   L-lactate + NAD+ <-> H+ + NADH + Pyruvate  (cytoplasm)
   Genes: Paeniclostridium_sordellii_R15892__.RAST.CDS.2692 or Paeniclostridium_sordellii_R15892__.RAST.CDS.515
   Rhea 23447; KEGG R00703; MetaNetX MNXR101040

23. Pyruvate,phosphate dikinase., EC 2.7.9.1
   ATP + phosphate + Pyruvate -> AMP + H+ + Phosphoenolpyruvate + Diphosphate  (cytoplasm)
   Genes: Paeniclostridium_sordellii_R15892__.RAST.CDS.1742
   MetaNetX MNXR4389

24. fructose-1-phosphate kinase, EC 2.7.1.56
   ATP + D-Fructose 1-phosphate -> ADP + D-Fructose 1,6-bisphosphate + H+  (cytoplasm)
   Genes: Paeniclostridium_sordellii_R15892__.RAST.CDS.1195 and Paeniclostridium_sordellii_R15892__.RAST.CDS.1104
   MetaNetX MNXR2301

25. glucose-1-phosphate adenylyltransferase, EC 2.7.7.27
   ATP + D-Glucose 1-phosphate + H+ -> ADP alpha-D-glucoside(2-) + Diphosphate  (cytoplasm)
   Genes: Paeniclostridium_sordellii_R15892__.RAST.CDS.3124 and Paeniclostridium_sordellii_R15892__.RAST.CDS.3125
   MetaNetX MNXR33815

26. pyruvate dehydrogenase (dihydrolipoamide dehydrogenase), EC 1.8.1.4
   dihydrolipoamide + NAD+ -> H+ + lipoamide + NADH  (cytoplasm)
   Genes: Paeniclostridium_sordellii_R15892__.RAST.CDS.2965
   MetaNetX MNXR55548

27. Phosphofructokinase, EC 2.7.1.11
   ATP + D-Tagatose 6-phosphate -> ADP + H+ + D-Tagatose 1,6-biphosphate  (cytoplasm)
   Genes: (Paeniclostridium_sordellii_R15892__.RAST.CDS.1104 and Paeniclostridium_sordellii_R15892__.RAST.CDS.1195) or Paeniclostridium_sordellii_R15892__.RAST.CDS.2852
   MetaNetX MNXR4173

28. Phosphoglycerate Mutase, EC 5.4.2.1, 5.4.2.11, 5.4.2.12
   D-Glycerate 2-phosphate <-> 3-Phospho-D-glycerate  (cytoplasm)
   Genes: Paeniclostridium_sordellii_R15892__.RAST.CDS.618 or Paeniclostridium_sordellii_R15892__.RAST.CDS.2771
   Rhea 15904; KEGG R01518; MetaNetX MNXR102547

29. D-Glyceraldehyde:NAD+ Oxidoreductase Ec:1.2.1.3
   D-Glyceraldehyde + H2O + NAD+ <-> D-glycerate + 2 H+ + NADH  (cytoplasm)
   Genes: Paeniclostridium_sordellii_R15892__.RAST.CDS.1590
   MetaNetX MNXR2740

Genes: Paeniclostridium_sordellii_R15892__.RAST.CDS.2669, Paeniclostridium_sordellii_R15892__.RAST.CDS.3392, Paeniclostridium_sordellii_R15892__.RAST.CDS.2887, Paeniclostridium_sordellii_R15892__.RAST.CDS.354, Paeniclostridium_sordellii_R15892__.RAST.CDS.1590, Paeniclostridium_sordellii_R15892__.RAST.CDS.2770, Paeniclostridium_sordellii_R15892__.RAST.CDS.2909, Paeniclostridium_sordellii_R15892__.RAST.CDS.3304, Paeniclostridium_sordellii_R15892__.RAST.CDS.1052, Paeniclostridium_sordellii_R15892__.RAST.CDS.1195, Paeniclostridium_sordellii_R15892__.RAST.CDS.1104, Paeniclostridium_sordellii_R15892__.RAST.CDS.2825, Paeniclostridium_sordellii_R15892__.RAST.CDS.507, Paeniclostridium_sordellii_R15892__.RAST.CDS.2774, Paeniclostridium_sordellii_R15892__.RAST.CDS.1135, Paeniclostridium_sordellii_R15892__.RAST.CDS.3124, Paeniclostridium_sordellii_R15892__.RAST.CDS.3125, Paeniclostridium_sordellii_R15892__.RAST.CDS.2692, Paeniclostridium_sordellii_R15892__.RAST.CDS.515, Paeniclostridium_sordellii_R15892__.RAST.CDS.2965, Paeniclostridium_sordellii_R15892__.RAST.CDS.2852, Paeniclostridium_sordellii_R15892__.RAST.CDS.2773, Paeniclostridium_sordellii_R15892__.RAST.CDS.618, Paeniclostridium_sordellii_R15892__.RAST.CDS.2771, Paeniclostridium_sordellii_R15892__.RAST.CDS.1742, Paeniclostridium_sordellii_R15892__.RAST.CDS.2851, Paeniclostridium_sordellii_R15892__.RAST.CDS.2772

Subsystem: Glycolysis/gluconeogenesis